Gut microbiome atlas model msp_0314: Butanoate metabolism
Organism: unclassified Christensenellaceae-Catabacteriaceae (metagenomic species pangenome msp_0314)
9 reactions.
The model file names no subsystems; reactions are grouped by the subsystem or pathway that their identifiers have in BiGG, VMH, KEGG or MetaCyc, so a group may be only a fragment of its pathway.

reaction | equation | compartment | EC | gene rule | PMID
rxn00869: butyraldehyde:NAD+ oxidoreductase (CoA-acetylating) | NAD + CoA + Butanal -> NADH + H+ + Butyryl-CoA | cytosol | 1.2.1.10, 1.2.1.57 | - | -
rxn00871: Butanoyl-CoA:orthophosphate butanoyltransferase | Phosphate + H+ + Butyryl-CoA <-> CoA + Butanoylphosphate | cytosol | 2.3.1.19 | - | -
rxn01201: 4-Hydroxybutanoate:NAD+ oxidoreductase | NADH + H+ + 4-Oxobutanoate -> NAD + 4-Hydroxybutanoate | cytosol | 1.1.1.61 | - | -
rxn03641: acetyl-CoA: 4-hydroxybutanoate CoA transferase | Acetyl-CoA + 4-Hydroxybutanoate <-> Acetate + 4-Hydroxybutyryl-CoA | cytosol | 2.8.3.- | - | -
rxn02810: (E)-Glutaconate CoA-transferase | Acetyl-CoA + 2-Hydroxyglutarate <-> Acetate + 2-Hydroxyglutaryl-CoA | cytosol | 2.8.3.12 | - | -
rxn03642: 4-hydroxybutyryl-CoA dehydratase | 4-Hydroxybutyryl-CoA <-> H2O + 3-Butenoyl-CoA | cytosol | 4.2.1.120 | - | -
rxn02171: Vinylacetyl-CoA delta3-delta2-isomerase | 3-Butenoyl-CoA <-> Crotonyl-CoA | cytosol | 5.3.3.3 | - | -
rxn01686: (S,S)-Butane-2,3-diol:NAD+ oxidoreductase | NADH + H+ + ACTN -> NAD + (S,S)-2,3-Butanediol | cytosol | 1.1.1.76 | - | -
rxn03468: 3-Butyn-1-al:NAD+ oxidoreductase | H2O + NAD + 3-Butyn-1-al -> NADH + 2 H+ + 3-Butynoate | cytosol | 1.2.1.3 | - | -